EMBL GEMs Paraburkholderia sacchari LMG 19450: Pentose and glucuronate interconversions
Organism: Paraburkholderia sacchari LMG 19450
3 reactions and 2 genes.
The model file names no subsystems; reactions are grouped by the subsystem or pathway that their identifiers have in BiGG, VMH, KEGG or MetaCyc, so a group may be only a fragment of its pathway.

1. Ribitol transport in via proton symporter
   H+ [extracellular space] + Ribitol [extracellular space] => H+ [cytosol] + Ribitol [cytosol]

2. Ribitol dehydrogenase, EC 1.1.1.56
   NAD+ + Ribitol <=> H+ + NADH + D-Ribulose  (cytosol)
   Genes: WP_035525372.1

3. RBK Dr, EC 2.7.1.16, 2.7.1.47
   ATP + D-Ribulose => ADP + H+ + D-Ribulose 5-phosphate  (cytosol)
   Genes: WP_035525369.1

Genes: WP_035525369.1, WP_035525372.1